Salicylate biosynthesis

Organism: Ipomoea triloba
Source: Plant Reactome R-ITR-1119261; GO: salicylic acid biosynthetic process (GO:0009697)

Inferred computationally, by protein orthology, from the curated rice pathway; names of forms and residue numbers follow that pathway's proteins.

Parent pathway: Secondary metabolism

Steps (the source gives no order):

Step 1: isochorismate synthase, plastid stroma
CRSM -> isochorismate
Location: plastid stroma
Enzyme or catalyst: itb02g15820, isochorismate synthase activity (EC 5.4.4.2)
Where:
  CRSM = chorismic acid
  isochorismate = isochorismic acid

Step 2: Phenylalanine ammonia-lyase
L-Phe -> NH3 + trans-cinnamate
Location: cytosol
Enzyme or catalyst: Homologues of phenylalanine ammonia-lyase (LOC_OS04G43760.1), phenylalanine ammonia-lyase activity (EC 4.3.1.24)
Where:
  L-Phe = L-phenylalanine zwitterion
  trans-cinnamate = trans-cinnamic acid
  Homologues of phenylalanine ammonia-lyase (LOC_OS04G43760.1) = any of LOC116008405, LOC116030458, LOC116028538, LOC116022516, LOC116028398, LOC116006484
Follows, from another pathway: aromatic amino acid transferase (in Phenylalanine biosynthesis I)
Leads on, in another pathway, to: Trans-cinnamate 4-monooxygenase (in Phenylpropanoid biosynthesis, initial reactions)

Genes (7): LOC116006484, LOC116008405, LOC116022516, LOC116028398, LOC116028538, LOC116030458, itb02g15820